Organism: Musa acuminata
Source: MapMan bin assignment (PLAZA 5.0)

Genes assigned to this bin (3):
- Ma01_g17300
- Ma07_g17580
- Ma02_g09880

MapMan bin: Lipid metabolism > glycerolipid biosynthesis > triacylglycerol > acyl-CoA:diacylglycerol acyltransferase activities > cytosolic acyl-CoA:diacylglycerol acyltransferase (DGAT3)
Identifier: 5.2.3.1.3
Parent bin: Lipid metabolism > glycerolipid biosynthesis > triacylglycerol > acyl-CoA:diacylglycerol acyltransferase activities
